A KEGG organism pathway
Organism: Rodentibacter caecimuris (Prokaryotes > Bacteria > other Gammaproteobacteria > Rodentibacter)
Genes are placed on KEGG's reference pathway by orthology. The organism may not use every step.

Reaction sequence 1 (genes listed for only part of it):
Step 1: Tetrahydrofolate <=> 5,10-Methylenetetrahydrofolate. 5,10-Methylenetetrahydrofolate + Glycine + H2O <=> Tetrahydrofolate + L-Serine (R00945, EC 2.1.2.1). Catalysed by glycine hydroxymethyltransferase: FEE42_10595.
Step 2: 5,10-Methylenetetrahydrofolate <=> 5,10-Methenyltetrahydrofolate. 5,10-Methylenetetrahydrofolate + NADP+ <=> 5,10-Methenyltetrahydrofolate + NADPH (R01220, EC 1.5.1.5). Catalysed by methylenetetrahydrofolate dehydrogenase (NADP+) / methenyltetrahydrofolate cyclohydrolase: folD (FEE42_10705).
Step 3: 5,10-Methenyltetrahydrofolate <=> 10-Formyltetrahydrofolate. 5,10-Methenyltetrahydrofolate + H2O <=> 10-Formyltetrahydrofolate + H+ (R01655, EC 3.5.4.9). Catalysed by methylenetetrahydrofolate dehydrogenase (NADP+) / methenyltetrahydrofolate cyclohydrolase: folD.
Step 4: 10-Formyltetrahydrofolate <=> Tetrahydrofolate. Reaction R00943. No gene is listed for this step.

Further reactions:
- L-Methionine => S-Adenosyl-L-methionine. Orthophosphate + Diphosphate + S-Adenosyl-L-methionine <=> ATP + L-Methionine + H2O (R00177, EC 2.5.1.6). Catalysed by S-adenosylmethionine synthetase: metK (FEE42_03345).
- 5-Methyltetrahydrofolate <=> Tetrahydrofolate. 5-Methyltetrahydrofolate + L-Homocysteine <=> Tetrahydrofolate + L-Methionine (R00946, EC 2.1.1.13). Catalysed by 5-methyltetrahydrofolate--homocysteine methyltransferase: metH (FEE42_05990).
- 5,10-Methylenetetrahydrofolate <=> Dihydrofolate. dUMP + 5,10-Methylenetetrahydrofolate <=> Dihydrofolate + dTMP (R02101, EC 2.1.1.45). Catalysed by thymidylate synthase: FEE42_05845.
- Dihydrofolate <=> Tetrahydrofolate. Tetrahydrofolate + NAD+ <=> Dihydrofolate + NADH + H+ (R00936, EC 1.5.1.3). Catalysed by dihydrofolate reductase: folA (FEE42_06135).
- Dihydrofolate <=> Tetrahydrofolate. Tetrahydrofolate + NADP+ <=> Dihydrofolate + NADPH + H+ (R00939, EC 1.5.1.3). Catalysed by dihydrofolate reductase: folA.
- 5,10-Methylenetetrahydrofolate => 5-Methyltetrahydrofolate. 5-Methyltetrahydrofolate + NAD+ <=> 5,10-Methylenetetrahydrofolate + NADH + H+ (R07168, EC 1.5.1.54). Catalysed by methylenetetrahydrofolate reductase (NADH): metF (FEE42_02260).
- Folinic acid => 5,10-Methenyltetrahydrofolate. ATP + Folinic acid + H+ <=> ADP + Orthophosphate + 5,10-Methenyltetrahydrofolate (R02301, EC 6.3.3.2). Catalysed by 5-formyltetrahydrofolate cyclo-ligase: FEE42_06145.
- 5,10-Methenyltetrahydrofolate => Tetrahydrofolate. 5'-Phosphoribosylglycinamide + 5,10-Methenyltetrahydrofolate + H2O <=> 5'-Phosphoribosyl-N-formylglycinamide + Tetrahydrofolate (R04326, EC 2.1.2.2). Catalysed by phosphoribosylglycinamide formyltransferase 1: purN (FEE42_04795).
- 10-Formyltetrahydrofolate => Tetrahydrofolate. 10-Formyltetrahydrofolate + H2O <=> Formate + Tetrahydrofolate (R00944, EC 3.5.1.10). Catalysed by formyltetrahydrofolate deformylase: purU (FEE42_03025).
- 10-Formyltetrahydrofolate <=> Tetrahydrofolate. 10-Formyltetrahydrofolate + 5'-Phosphoribosylglycinamide <=> Tetrahydrofolate + 5'-Phosphoribosyl-N-formylglycinamide (R04325, EC 2.1.2.2). Catalysed by phosphoribosylglycinamide formyltransferase 1: purN.
- 10-Formyltetrahydrofolate <=> Tetrahydrofolate. 10-Formyltetrahydrofolate + 1-(5'-Phosphoribosyl)-5-amino-4-imidazolecarboxamide <=> Tetrahydrofolate + 1-(5'-Phosphoribosyl)-5-formamido-4-imidazolecarboxamide (R04560, EC 2.1.2.3). Catalysed by phosphoribosylaminoimidazolecarboxamide formyltransferase / IMP cyclohydrolase: purH (FEE42_10575).
- Folate => Tetrahydrofolate. Tetrahydrofolate + 2 NAD+ <=> Folate + 2 NADH + 2 H+ (R00937, EC 1.5.1.3). Catalysed by dihydrofolate reductase: folA.
- Folate => Tetrahydrofolate. Tetrahydrofolate + 2 NADP+ <=> Folate + 2 NADPH + 2 H+ (R00940, EC 1.5.1.3). Catalysed by dihydrofolate reductase: folA.
- Folate <=> Dihydrofolate. Dihydrofolate + NAD+ <=> Folate + NADH + H+ (R02235, EC 1.5.1.3). Catalysed by dihydrofolate reductase: folA.
- Folate <=> Dihydrofolate. Dihydrofolate + NADP+ <=> Folate + NADPH + H+ (R02236, EC 1.5.1.3). Catalysed by dihydrofolate reductase: folA.

Other genes on the map:
- lpdA (FEE42_00065): dihydrolipoyl dehydrogenase [K00382; EC 1.8.1.4]

Compounds on the reference map, across all species:
ATP; S-Adenosyl-L-methionine; S-Adenosyl-L-homocysteine; Glycine; L-Serine; L-Methionine; L-Cysteine; Tetrahydrofolate; Choline; 5,10-Methylenetetrahydrofolate; L-Homocysteine; Adenosine; Sarcosine; 10-Formyltetrahydrofolate; dTMP; dUMP; Dihydrofolate; 5-Methyltetrahydrofolate; 5,10-Methenyltetrahydrofolate; Folate; Betaine aldehyde; 5-Formiminotetrahydrofolate; Betaine; N,N-Dimethylglycine; L-Cystathionine; Folinic acid

The pathway described above: One carbon pool by folate - Rodentibacter caecimuris
KEGG pathway rhey00670
Class: Metabolism > Metabolism of cofactors and vitamins

Modules complete in this genome:
- Tetrahydrofolate biosynthesis, GTP => THF (M00126)

Related pathways:
- Glycine, serine and threonine metabolism; Cysteine and methionine metabolism; Folate biosynthesis
